MapMan bin: Multi-process regulation > phosphatidylinositol and inositol phosphate system > biosynthesis > inositol phosphate kinase activities > inositol trisphosphate kinase (ITPK4)
Species: Petunia axillaris
Database: MapMan bin assignment (PLAZA 5.0)
Identifier: 27.5.1.5.4
Parent bin: Multi-process regulation > phosphatidylinositol and inositol phosphate system > biosynthesis > inositol phosphate kinase activities

Genes assigned to this bin (1):
- Peaxi162Scf01205g00172
